Pathway: Pyrimidine metabolism - Candidatus Puniceispirillum marinum
KEGG pathway apb00240
Organism: Candidatus Puniceispirillum marinum (Prokaryotes > Bacteria > Alphaproteobacteria > Puniceispirillum)
The steps and any description are KEGG's general ones. This genome's genes are matched to them by orthology.
Class: Metabolism > Nucleotide metabolism

Pyrimidine ribonucleotide biosynthesis, UMP => UDP/UTP,CDP/CTP (module M00052, complete in this genome):
(1) UMP <=> UDP. ATP + UMP <=> ADP + UDP (R00158, EC 2.7.4.22). Catalysed by uridylate kinase: SAR116_0517.
(2) UDP <=> UTP. ATP + UDP <=> ADP + UTP (R00156, EC 2.7.4.6). Catalysed by nucleoside-diphosphate kinase: SAR116_0628.
(3) UTP => CTP. ATP + UTP + Ammonia <=> ADP + Orthophosphate + CTP (R00571, EC 6.3.4.2). Catalysed by CTP synthase: SAR116_0201. Alternatively: ATP + UTP + L-Glutamine + H2O <=> ADP + Orthophosphate + CTP + L-Glutamate (R00573, EC 6.3.4.2). Catalysed by CTP synthase: SAR116_0201.
(4) CTP <=> CDP. ATP + CDP <=> ADP + CTP (R00570, EC 2.7.4.6). Catalysed by nucleoside-diphosphate kinase: SAR116_0628.

Pyrimidine deoxyribonucleotide biosynthesis, UDP => dTTP (module M00938, partly present):
(1) UDP => dUDP. dUDP + Thioredoxin disulfide + H2O <=> Thioredoxin + UDP (R02018, EC 1.17.4.1). Catalysed by ribonucleoside-diphosphate reductase alpha chain: SAR116_0387, SAR116_1045.
(2) dUDP <=> dUTP. ATP + dUDP <=> ADP + dUTP (R02331, EC 2.7.4.6). Catalysed by nucleoside-diphosphate kinase: SAR116_0628.
(3) dUTP => dUMP. dUTP + H2O <=> dUMP + Diphosphate (R02100, EC 3.6.1.23). Catalysed by dUTP diphosphatase: SAR116_1566.
(4) dUMP => dTMP. dUMP + 5,10-Methylenetetrahydrofolate <=> Dihydrofolate + dTMP (R02101, EC 2.1.1.45). Catalysed by thymidylate synthase: SAR116_0721. Alternatively: 5,10-Methylenetetrahydrofolate + dUMP + NADPH + H+ <=> Tetrahydrofolate + dTMP + NADP+ (R06613, EC 2.1.1.148). Catalysed by thymidylate synthase (FAD): SAR116_0386.
(5) dTMP => dTDP. ATP + dTMP <=> ADP + dTDP (R02094, EC 2.7.4.9). Catalysed by dTMP kinase: SAR116_0356.
(6) dTDP <=> dTTP. ATP + dTDP <=> ADP + dTTP (R02093, EC 2.7.4.6). Catalysed by nucleoside-diphosphate kinase: SAR116_0628.

De novo pyrimidine biosynthesis, glutamine (+ PRPP) => UMP (module M00051, partly present):
(1) L-Glutamine => Carbamoyl phosphate. 2 ATP + L-Glutamine + HCO3- + H2O <=> 2 ADP + Orthophosphate + L-Glutamate + Carbamoyl phosphate (R00575, EC 6.3.5.5). Catalysed by carbamoyl-phosphate synthase large subunit: SAR116_2229; carbamoyl-phosphate synthase small subunit: SAR116_2230.
(2) Carbamoyl phosphate => N-Carbamoyl-L-aspartate. Carbamoyl phosphate + L-Aspartate <=> Orthophosphate + N-Carbamoyl-L-aspartate (R01397, EC 2.1.3.2). Catalysed by aspartate carbamoyltransferase catalytic subunit: SAR116_0613.
(3) N-Carbamoyl-L-aspartate <=> (S)-Dihydroorotate. (S)-Dihydroorotate + H2O <=> N-Carbamoyl-L-aspartate (R01993, EC 3.5.2.3). Catalysed by dihydroorotase: SAR116_2039, SAR116_0614.
(4) (S)-Dihydroorotate <=> Orotate. (S)-Dihydroorotate + Quinone <=> Orotate + Hydroquinone (R01868, EC 1.3.5.2). Catalysed by dihydroorotate dehydrogenase: SAR116_1903.
(5) Orotate + 5-Phospho-alpha-D-ribose 1-diphosphate <=> Orotidine 5'-phosphate. Orotidine 5'-phosphate + Diphosphate <=> Orotate + 5-Phospho-alpha-D-ribose 1-diphosphate (R01870, EC 2.4.2.10). Catalysed by orotate phosphoribosyltransferase: SAR116_2005.
(6) Orotidine 5'-phosphate => UMP. Orotidine 5'-phosphate <=> UMP + CO2 (R00965, EC 4.1.1.23). Catalysed by orotidine-5'-phosphate decarboxylase: SAR116_1406.

Deoxyribonucleotide biosynthesis, ADP/GDP/CDP/UDP => dATP/dGTP/dCTP/dUTP (module M00053, partly present):
(1) ADP => dADP. dADP + Thioredoxin disulfide + H2O <=> Thioredoxin + ADP (R02017, EC 1.17.4.1). Catalysed by ribonucleoside-diphosphate reductase alpha chain: SAR116_0387, SAR116_1045.
(2) dADP => dATP. ATP + dADP <=> ADP + dATP (R01137, EC 2.7.4.6). Catalysed by nucleoside-diphosphate kinase: SAR116_0628.
(3) New starting compound: GDP => dGDP. dGDP + Thioredoxin disulfide + H2O <=> GDP + Thioredoxin (R02019, EC 1.17.4.1). Catalysed by ribonucleoside-diphosphate reductase alpha chain: SAR116_0387, SAR116_1045.
(4) dGDP => dGTP. ATP + dGDP <=> ADP + dGTP (R01857, EC 2.7.4.6). Catalysed by nucleoside-diphosphate kinase: SAR116_0628.
(5) New starting compound: CDP => dCDP. dCDP + Thioredoxin disulfide + H2O <=> Thioredoxin + CDP (R02024, EC 1.17.4.1). Catalysed by ribonucleoside-diphosphate reductase alpha chain: SAR116_0387, SAR116_1045.
(6) dCDP <=> dCTP. ATP + dCDP <=> ADP + dCTP (R02326, EC 2.7.4.6). Catalysed by nucleoside-diphosphate kinase: SAR116_0628.
(7) New starting compound: UDP => dUDP. Reaction R02018 (SAR116_0387, SAR116_1045), as in step 1 of module M00938.
(8) dUDP <=> dUTP. Reaction R02331 (SAR116_0628), as in step 2 of module M00938.

Further reactions:
* 3-Ureidopropionate => beta-Alanine. 3-Ureidopropionate + H2O <=> beta-Alanine + CO2 + Ammonia (R00905, EC 3.5.1.6). Catalysed by beta-ureidopropionase / N-carbamoyl-L-amino-acid hydrolase: SAR116_0597.
* (R)-3-Ureidoisobutyrate => (R)-3-Amino-2-methylpropanoate. (R)-3-Ureidoisobutyrate + H2O <=> (R)-3-Amino-2-methylpropanoate + CO2 + Ammonia (R04666, EC 3.5.1.6). Catalysed by beta-ureidopropionase / N-carbamoyl-L-amino-acid hydrolase: SAR116_0597.
* Uracil => UMP. UMP + Diphosphate <=> Uracil + 5-Phospho-alpha-D-ribose 1-diphosphate (R00966, EC 2.4.2.9). Catalysed by uracil phosphoribosyltransferase: SAR116_1611.
* UMP => Uridine. UMP + H2O <=> Uridine + Orthophosphate (R00963, EC 3.1.3.5). Catalysed by 5'/3'-nucleotidase: SAR116_0411.
* Uracil <=> Pseudouridine 5'-phosphate. Uracil + D-Ribose 5-phosphate <=> Pseudouridine 5'-phosphate + H2O (R01055, EC 4.2.1.70). Catalysed by pseudouridylate synthase: SAR116_0037.
* dUMP => dUDP. ATP + dUMP <=> ADP + dUDP (R02098, EC 2.7.4.9). Catalysed by dTMP kinase: SAR116_0356.
* dUMP => Deoxyuridine. dUMP + H2O <=> Deoxyuridine + Orthophosphate (R02102, EC 3.1.3.5, 3.1.3.89). Catalysed by 5'/3'-nucleotidase: SAR116_0411; 5'-nucleotidase: SAR116_0660.
* Deoxyuridine => dUMP. ATP + Deoxyuridine <=> ADP + dUMP (R02099, EC 2.7.1.21). Catalysed by thymidine kinase: SAR116_1612.
* dTMP => Thymidine. dTMP + H2O <=> Thymidine + Orthophosphate (R01569, EC 3.1.3.5, 3.1.3.89). Catalysed by 5'/3'-nucleotidase: SAR116_0411; 5'-nucleotidase: SAR116_0660.
* Thymidine => dTMP. ATP + Thymidine <=> ADP + dTMP (R01567, EC 2.7.1.21). Catalysed by thymidine kinase: SAR116_1612.
* dTTP => dTMP. dTTP + H2O <=> dTMP + Diphosphate (R11323, EC 3.6.1.9, 3.6.1.-). Catalysed by nucleoside triphosphate diphosphatase: SAR116_0223; nucleoside triphosphate pyrophosphatase: SAR116_1638, SAR116_1315.
* UTP => UMP. UTP + H2O <=> UMP + Diphosphate (R00662, EC 3.6.1.9, 3.6.1.-). Catalysed by nucleoside triphosphate diphosphatase: SAR116_0223; nucleoside triphosphate pyrophosphatase: SAR116_1638, SAR116_1315.
* CTP => CMP. CTP + H2O <=> CMP + Diphosphate (R00515, EC 3.6.1.9, 3.6.1.-). Catalysed by nucleoside triphosphate diphosphatase: SAR116_0223; nucleoside triphosphate pyrophosphatase: SAR116_1638, SAR116_1315.
* CMP => Cytidine. CMP + H2O <=> Cytidine + Orthophosphate (R00511, EC 3.1.3.5). Catalysed by 5'/3'-nucleotidase: SAR116_0411.
* CMP <=> CDP. ATP + CMP <=> ADP + CDP (R00512, EC 2.7.4.25). Catalysed by CMP/dCMP kinase: SAR116_1251.
* dCMP => Deoxycytidine. dCMP + H2O <=> Deoxycytidine + Orthophosphate (R01664, EC 3.1.3.5, 3.1.3.89). Catalysed by 5'/3'-nucleotidase: SAR116_0411; 5'-nucleotidase: SAR116_0660.
* dCMP <=> dCDP. ATP + dCMP <=> ADP + dCDP (R01665, EC 2.7.4.25). Catalysed by CMP/dCMP kinase: SAR116_1251.
* 2'-Deoxy-5-hydroxymethylcytidine-5'-diphosphate => 2'-Deoxy-5-hydroxymethylcytidine-5'-triphosphate. 2'-Deoxy-5-hydroxymethylcytidine-5'-diphosphate + ATP <=> 2'-Deoxy-5-hydroxymethylcytidine-5'-triphosphate + ADP (R00139, EC 2.7.4.6). Catalysed by nucleoside-diphosphate kinase: SAR116_0628.
* Deoxycytidine => Deoxyuridine. Deoxycytidine + H2O <=> Deoxyuridine + Ammonia (R02485, EC 3.5.4.5). Catalysed by cytidine deaminase: SAR116_1610.
* dCTP => dUTP. dCTP + H2O <=> dUTP + Ammonia (R02325, EC 3.5.4.13). Catalysed by dCTP deaminase: SAR116_1881.
* Cytidine => Uridine. Cytidine + H2O <=> Uridine + Ammonia (R01878, EC 3.5.4.5). Catalysed by cytidine deaminase: SAR116_1610.
* 2',3'-Cyclic UMP => 3'-UMP. 2',3'-Cyclic UMP + H2O <=> 3'-UMP (R03538, EC 3.1.4.16). Catalysed by 2',3'-cyclic-nucleotide 2'-phosphodiesterase: SAR116_2290.
* 3'-UMP => Uridine. 3'-UMP + H2O <=> Uridine + Orthophosphate (R01877, EC 3.1.3.6). Catalysed by 5'/3'-nucleotidase: SAR116_0411.
* 2',3'-Cyclic CMP => 3'-CMP. 2',3'-Cyclic CMP + H2O <=> 3'-CMP (R03929, EC 3.1.4.16). Catalysed by 2',3'-cyclic-nucleotide 2'-phosphodiesterase: SAR116_2290.
* 3'-CMP => Cytidine. 3'-CMP + H2O <=> Cytidine + Orthophosphate (R02370, EC 3.1.3.6). Catalysed by 5'/3'-nucleotidase: SAR116_0411.

Compounds on the reference map, across all species:
UDP; DNA; RNA; CMP; CTP; L-Glutamine; UTP; Urea; beta-Alanine; UMP; Uracil; CDP; 5-Phospho-alpha-D-ribose 1-diphosphate; Carbamoyl phosphate; Thymine; Thymidine; 3-Oxopropanoate; dCMP; Orotate; Uridine; (S)-Dihydroorotate; dTDP; dTMP; dUMP; Cytosine; Malonate; 5,6-Dihydrouracil; N-Carbamoyl-L-aspartate; dCTP; dTTP; dUTP; Cytidine; Deoxyuridine; 2-Deoxy-D-ribose 1-phosphate; dCDP; Barbiturate; Deoxycytidine; 3',5'-Cyclic CMP; 3-Hydroxypropanoate; Orotidine 5'-phosphate; Pseudouridine 5'-phosphate; (R)-3-Amino-2-methylpropanoate; dUDP; 3'-UMP; Carbamate; Pseudouridine; Methylmalonate; 2',3'-Cyclic CMP; 2',3'-Cyclic UMP; 5-Methylcytosine; 3-Ureidopropionate; 5-Hydroxymethyldeoxycytidylate; 5-Methylbarbiturate; 3'-CMP; P1,P4-Bis(5'-uridyl) tetraphosphate; 2'-Deoxy-5-hydroxymethylcytidine-5'-diphosphate; 2'-Deoxy-5-hydroxymethylcytidine-5'-triphosphate; 3-Oxo-3-ureidopropanoate; (Z)-3-Ureidoacrylate peracid; (Z)-3-Peroxyaminoacrylate; Aminoacrylate; Ureidoacrylate; 3-Oxo-3-ureidoisobutyrate; (R)-5,6-Dihydrothymine; (R)-3-Ureidoisobutyrate; 3',5'-Cyclic UMP

Modules complete in this genome:
* Pyrimidine ribonucleotide biosynthesis, UMP => UDP/UTP,CDP/CTP (M00052)

Related pathways:
* Pentose phosphate pathway; Arginine biosynthesis; Alanine, aspartate and glutamate metabolism; Valine, leucine and isoleucine degradation; beta-Alanine metabolism
